# Cell cycle organisation > cytokinesis > phragmoplast microtubule organization > Kinesin-12-regulating protein kinase (TIO)

Organism: Lotus japonicus
Source: MapMan bin assignment (PLAZA 5.0)

Genes assigned to this bin (2):
- Lj6g0010845
- Lj2g0016050

Identifier: 13.4.3.2
Parent bin: Cell cycle organisation > cytokinesis > phragmoplast microtubule organization
